Regulon: Brast01G064700 targets (part 2 of 2)
Species: Brachypodium stacei
Database: PlantRegMap
Method: promoter scan with the factor's binding motif, no further support

Genes with the motif in their promoter, continued:
Brast05G145500, Brast05G145700, Brast05G150600, Brast05G151300, Brast05G154800, Brast05G155400, Brast05G156600, Brast05G157500, Brast05G158000, Brast05G158600, Brast05G158700, Brast05G159700, Brast05G169100, Brast05G170100, Brast05G171400, Brast05G171900, Brast05G173300, Brast05G173400, Brast05G174200, Brast05G175000, Brast05G175600, Brast05G178500, Brast05G178700, Brast05G180900, Brast05G181300,
Brast05G183800, Brast05G185900, Brast05G186400, Brast05G186500, Brast05G187700, Brast05G188300, Brast05G189300, Brast05G189500, Brast05G190300, Brast05G191100, Brast05G191200, Brast05G191800, Brast05G193300, Brast05G195900, Brast05G196200, Brast05G196300, Brast05G196900, Brast05G201600, Brast05G201700, Brast05G204500, Brast05G206200, Brast05G206600, Brast05G207100, Brast05G209000, Brast05G209800,
Brast05G211300, Brast05G212700, Brast05G213900, Brast05G214100, Brast05G215200, Brast05G215900, Brast05G216200, Brast05G216300, Brast05G216800, Brast05G217800, Brast05G220000, Brast05G220600, Brast05G220800, Brast05G221500, Brast05G221800, Brast05G221900, Brast05G223000, Brast05G223700, Brast05G224600, Brast05G226300, Brast05G228500, Brast05G228600, Brast05G228700, Brast05G230600, Brast05G231700,
Brast05G232700, Brast05G232900, Brast05G233200, Brast05G236200, Brast05G236400, Brast05G236500, Brast05G239900, Brast05G241800, Brast05G242100, Brast05G242300, Brast05G242600, Brast05G244000, Brast05G245000, Brast05G245600, Brast05G245900, Brast05G246900, Brast05G247500, Brast05G247600, Brast05G247800, Brast05G247900, Brast05G248000, Brast05G248600, Brast05G249400, Brast05G251000, Brast05G251300,
Brast05G251600, Brast05G252000, Brast05G252400, Brast05G253000, Brast05G254200, Brast05G254900, Brast05G255000, Brast05G255400, Brast05G256000, Brast05G257300, Brast05G258000, Brast05G258800, Brast05G260200, Brast05G260300, Brast05G260800, Brast05G261100, Brast05G261200, Brast05G261500, Brast05G262500, Brast05G262700, Brast05G264600, Brast05G265300, Brast05G266000, Brast05G267400, Brast05G267900,
Brast05G269400, Brast05G270800, Brast05G271800, Brast05G272400, Brast05G274000, Brast05G274300, Brast05G274400, Brast05G275800, Brast05G276000, Brast05G276100, Brast05G276500, Brast05G276800, Brast05G279200, Brast05G279700, Brast05G280100, Brast05G280400, Brast05G280500, Brast05G282200, Brast05G284800, Brast05G284900, Brast05G286300, Brast05G286600, Brast05G286800, Brast05G287300, Brast05G288600,
Brast05G288900, Brast05G289000, Brast05G289500, Brast05G291100, Brast05G291800, Brast05G294700, Brast05G295400, Brast05G296000, Brast05G296100, Brast05G296700, Brast05G297500, Brast05G297600, Brast05G297700, Brast05G298300, Brast05G298800, Brast05G299000, Brast05G299600, Brast05G299900, Brast05G302100, Brast06G000200, Brast06G001200, Brast06G001600, Brast06G002500, Brast06G003000, Brast06G003400,
Brast06G004200, Brast06G005100, Brast06G005200, Brast06G005600, Brast06G005700, Brast06G005800, Brast06G005900, Brast06G006400, Brast06G007400, Brast06G008300, Brast06G009300, Brast06G009600, Brast06G010300, Brast06G010700, Brast06G010800, Brast06G011300, Brast06G011800, Brast06G012100, Brast06G014600, Brast06G016100, Brast06G016300, Brast06G016400, Brast06G019200, Brast06G019400, Brast06G019500,
Brast06G020000, Brast06G020400, Brast06G020900, Brast06G021000, Brast06G022700, Brast06G023900, Brast06G024100, Brast06G024500, Brast06G027000, Brast06G027200, Brast06G027400, Brast06G028700, Brast06G028900, Brast06G029600, Brast06G030900, Brast06G031500, Brast06G031800, Brast06G031900, Brast06G032100, Brast06G033600, Brast06G034400, Brast06G034500, Brast06G035100, Brast06G036300, Brast06G036900,
Brast06G037000, Brast06G039100, Brast06G039300, Brast06G040600, Brast06G041000, Brast06G041400, Brast06G042200, Brast06G042700, Brast06G044800, Brast06G044900, Brast06G047600, Brast06G047800, Brast06G047900, Brast06G048000, Brast06G050400, Brast06G051300, Brast06G051500, Brast06G051600, Brast06G051900, Brast06G054100, Brast06G054400, Brast06G057200, Brast06G058300, Brast06G059400, Brast06G060200,
Brast06G062200, Brast06G063400, Brast06G065200, Brast06G067600, Brast06G067900, Brast06G068000, Brast06G070500, Brast06G070600, Brast06G073200, Brast06G073500, Brast06G075300, Brast06G075500, Brast06G077800, Brast06G080500, Brast06G081500, Brast06G081600, Brast06G082200, Brast06G082800, Brast06G086800, Brast06G089900, Brast06G090500, Brast06G092000, Brast06G092700, Brast06G093500, Brast06G094500,
Brast06G095300, Brast06G095400, Brast06G096000, Brast06G096500, Brast06G096600, Brast06G097200, Brast06G097300, Brast06G097400, Brast06G098600, Brast06G099400, Brast06G099800, Brast06G100200, Brast06G100800, Brast06G101900, Brast06G102400, Brast06G102500, Brast06G104000, Brast06G104200, Brast06G104300, Brast06G104500, Brast06G104900, Brast06G108000, Brast06G109200, Brast06G110000, Brast06G110300,
Brast06G111500, Brast06G112100, Brast06G112600, Brast06G116500, Brast06G117200, Brast06G119700, Brast06G120300, Brast06G121100, Brast06G121700, Brast06G122300, Brast06G125900, Brast06G126000, Brast06G126100, Brast06G126300, Brast06G127100, Brast06G130000, Brast06G131400, Brast06G131500, Brast06G132900, Brast06G133500, Brast06G134100, Brast06G134200, Brast06G135700, Brast06G136200, Brast06G137500,
Brast06G137700, Brast06G138100, Brast06G140900, Brast06G141000, Brast06G142900, Brast06G143300, Brast06G145900, Brast06G146000, Brast06G146100, Brast06G147900, Brast06G148100, Brast06G150900, Brast06G152900, Brast06G153500, Brast06G154300, Brast06G155100, Brast06G156300, Brast06G157000, Brast06G158700, Brast06G159800, Brast06G160400, Brast06G160900, Brast06G161000, Brast06G162600, Brast06G163500,
Brast06G164200, Brast06G167300, Brast06G167900, Brast06G168000, Brast06G172100, Brast06G172400, Brast06G172600, Brast06G174200, Brast06G175500, Brast06G175900, Brast06G176200, Brast06G177500, Brast06G178800, Brast06G181500, Brast06G182000, Brast06G182100, Brast06G182200, Brast06G182400, Brast06G184000, Brast06G185400, Brast06G185500, Brast06G185600, Brast06G186800, Brast06G187100, Brast06G187300,
Brast06G187600, Brast06G187900, Brast06G188000, Brast06G188200, Brast06G188700, Brast06G188900, Brast06G189300, Brast06G190400, Brast06G190800, Brast06G191400, Brast06G191900, Brast06G193400, Brast06G193900, Brast06G194800, Brast06G194900, Brast06G195200, Brast06G195800, Brast06G196100, Brast06G196300, Brast06G196800, Brast06G197100, Brast06G198100, Brast06G199500, Brast06G200000, Brast06G200100,
Brast06G200700, Brast06G200800, Brast06G201000, Brast06G201100, Brast06G202100, Brast06G202200, Brast06G202300, Brast06G202700, Brast06G203000, Brast06G203100, Brast06G203900, Brast06G204900, Brast06G205300, Brast06G206400, Brast06G206700, Brast06G207000, Brast06G207900, Brast06G208200, Brast06G208600, Brast06G209200, Brast06G209500, Brast06G209600, Brast06G210000, Brast06G210700, Brast06G212400,
Brast06G212500, Brast06G212700, Brast06G214000, Brast06G214400, Brast06G215000, Brast06G216000, Brast06G216100, Brast06G216300, Brast06G217200, Brast06G218200, Brast06G220000, Brast06G221200, Brast06G222800, Brast06G222900, Brast06G223900, Brast06G224800, Brast06G225500, Brast06G226000, Brast06G226400, Brast06G230500, Brast06G231500, Brast06G232500, Brast06G233400, Brast06G233600, Brast06G234400,
Brast06G234700, Brast06G234900, Brast06G236000, Brast06G237100, Brast06G237700, Brast06G238500, Brast06G238700, Brast06G239400, Brast06G239700, Brast06G239900, Brast06G240400, Brast06G240600, Brast06G240800, Brast06G241000, Brast06G242100, Brast06G243500, Brast06G244200, Brast06G244700, Brast06G246900, Brast06G247600, Brast07G000200, Brast07G000400, Brast07G000700, Brast07G001100, Brast07G001200,
Brast07G001700, Brast07G001800, Brast07G001900, Brast07G003200, Brast07G003600, Brast07G003700, Brast07G004100, Brast07G004200, Brast07G004300, Brast07G005200, Brast07G006000, Brast07G007000, Brast07G007200, Brast07G008300, Brast07G009000, Brast07G011200, Brast07G012000, Brast07G012900, Brast07G013400, Brast07G013700, Brast07G013800, Brast07G015400, Brast07G016100, Brast07G016500, Brast07G016700,
Brast07G017600, Brast07G018000, Brast07G019500, Brast07G020700, Brast07G021400, Brast07G022900, Brast07G024100, Brast07G024200, Brast07G024700, Brast07G027500, Brast07G028400, Brast07G029300, Brast07G030900, Brast07G031100, Brast07G031200, Brast07G032600, Brast07G033000, Brast07G035200, Brast07G035700, Brast07G036000, Brast07G036800, Brast07G036900, Brast07G037000, Brast07G037100, Brast07G037400,
Brast07G040300, Brast07G041400, Brast07G043300, Brast07G043500, Brast07G044800, Brast07G045100, Brast07G046000, Brast07G047900, Brast07G048800, Brast07G048900, Brast07G050000, Brast07G050100, Brast07G051300, Brast07G052200, Brast07G052600, Brast07G053200, Brast07G054900, Brast07G055200, Brast07G056100, Brast07G056700, Brast07G057000, Brast07G057800, Brast07G057900, Brast07G058600, Brast07G059500,
Brast07G059600, Brast07G059800, Brast07G060900, Brast07G062200, Brast07G062300, Brast07G062900, Brast07G065700, Brast07G066000, Brast07G066100, Brast07G066700, Brast07G068100, Brast07G068700, Brast07G069600, Brast07G069900, Brast07G071300, Brast07G071900, Brast07G074000, Brast07G074900, Brast07G079600, Brast07G079800, Brast07G080300, Brast07G080500, Brast07G081200, Brast07G082200, Brast07G084600,
Brast07G084900, Brast07G089100, Brast07G090200, Brast07G091100, Brast07G091900, Brast07G092000, Brast07G092100, Brast07G094100, Brast07G095000, Brast07G095500, Brast07G095800, Brast07G096500, Brast07G096600, Brast07G097600, Brast07G097700, Brast07G098400, Brast07G098500, Brast07G099600, Brast07G100900, Brast07G102500, Brast07G105600, Brast07G105700, Brast07G106600, Brast07G109300, Brast07G110100,
Brast07G111000, Brast07G112200, Brast07G113500, Brast07G114200, Brast07G114700, Brast07G115300, Brast07G116100, Brast07G116300, Brast07G116500, Brast07G118000, Brast07G119400, Brast07G119900, Brast07G120000, Brast07G121300, Brast07G122000, Brast07G122400, Brast07G122600, Brast07G122800, Brast07G123400, Brast07G124100, Brast07G124600, Brast07G124900, Brast07G125400, Brast07G126300, Brast07G126800,
Brast07G129800, Brast07G130600, Brast07G130800, Brast07G132400, Brast07G133400, Brast07G133500, Brast07G133900, Brast07G134500, Brast07G134800, Brast07G134900, Brast07G135000, Brast07G135200, Brast07G135500, Brast07G137000, Brast07G138100, Brast07G138200, Brast07G140900, Brast07G143400, Brast07G144200, Brast07G144600, Brast07G146800, Brast07G147500, Brast07G148600, Brast07G150200, Brast07G150600,
Brast07G150800, Brast07G151100, Brast07G152100, Brast07G152400, Brast07G152900, Brast07G154600, Brast07G155500, Brast07G156200, Brast07G156600, Brast07G157000, Brast07G158400, Brast07G158500, Brast07G160300, Brast07G161500, Brast07G162700, Brast07G163300, Brast07G164000, Brast07G164200, Brast07G164400, Brast07G165200, Brast07G165400, Brast07G165800, Brast07G165900, Brast07G166800, Brast07G167200,
Brast07G167300, Brast07G169200, Brast07G170500, Brast07G172000, Brast07G172300, Brast07G174900, Brast07G176000, Brast07G178300, Brast07G181100, Brast07G181200, Brast07G181300, Brast07G181500, Brast07G182300, Brast07G182600, Brast07G183000, Brast07G184100, Brast07G185500, Brast07G185600, Brast07G187400, Brast07G187900, Brast07G188200, Brast07G191200, Brast07G194900, Brast07G196000, Brast07G196200,
Brast07G196700, Brast07G196800, Brast07G198100, Brast07G199400, Brast07G200000, Brast07G200100, Brast07G200400, Brast07G200500, Brast07G201400, Brast07G201700, Brast07G201800, Brast07G202000, Brast07G202300, Brast07G202400, Brast07G202500, Brast07G206400, Brast07G206900, Brast07G207500, Brast07G207800, Brast07G208600, Brast07G208700, Brast07G208900, Brast07G209900, Brast07G210800, Brast07G212500,
Brast07G216100, Brast07G216700, Brast07G217600, Brast07G218000, Brast07G220000, Brast07G221500, Brast07G221600, Brast07G221900, Brast07G223400, Brast07G223800, Brast07G225200, Brast07G226100, Brast07G226200, Brast07G227500, Brast07G228300, Brast07G230300, Brast07G230800, Brast07G231700, Brast07G231800, Brast07G233500, Brast07G234300, Brast07G235700, Brast07G235800, Brast07G237100, Brast07G239200,
Brast07G239300, Brast07G240200, Brast07G241200, Brast07G241300, Brast07G242300, Brast07G242900, Brast07G244600, Brast07G244900, Brast07G245600, Brast08G001200, Brast08G002000, Brast08G002100, Brast08G002200, Brast08G004700, Brast08G004900, Brast08G005400, Brast08G005900, Brast08G006000, Brast08G006500, Brast08G006600, Brast08G007400, Brast08G007500, Brast08G007800, Brast08G008000, Brast08G009700,
Brast08G009800, Brast08G010100, Brast08G010200, Brast08G010400, Brast08G010500, Brast08G011500, Brast08G012800, Brast08G013000, Brast08G014900, Brast08G018500, Brast08G019300, Brast08G021400, Brast08G022700, Brast08G022800, Brast08G023600, Brast08G024200, Brast08G025800, Brast08G025900, Brast08G028000, Brast08G030200, Brast08G031100, Brast08G031800, Brast08G035700, Brast08G035900, Brast08G036400,
Brast08G036700, Brast08G036800, Brast08G037700, Brast08G038000, Brast08G038600, Brast08G040300, Brast08G042000, Brast08G044100, Brast08G045200, Brast08G045300, Brast08G047000, Brast08G047100, Brast08G047200, Brast08G053200, Brast08G055800, Brast08G059700, Brast08G059800, Brast08G060300, Brast08G061600, Brast08G062100, Brast08G062600, Brast08G063200, Brast08G064000, Brast08G065300, Brast08G065800,
Brast08G066300, Brast08G067000, Brast08G067300, Brast08G067600, Brast08G067800, Brast08G068200, Brast08G069200, Brast08G070300, Brast08G076900, Brast08G077300, Brast08G079500, Brast08G079700, Brast08G081400, Brast08G081700, Brast08G082500, Brast08G082600, Brast08G083800, Brast08G085100, Brast08G085700, Brast08G094500, Brast08G096000, Brast08G099900, Brast08G100100, Brast08G100600, Brast08G100700,
Brast08G101900, Brast08G102000, Brast08G102500, Brast08G107500, Brast08G109100, Brast08G109900, Brast08G110300, Brast08G111700, Brast08G116300, Brast08G119100, Brast08G119600, Brast08G120000, Brast08G120200, Brast08G121600, Brast08G122000, Brast08G122700, Brast08G124600, Brast08G126000, Brast08G127200, Brast08G127400, Brast08G128800, Brast08G129400, Brast08G131900, Brast08G132000, Brast08G133000,
Brast08G134000, Brast08G134400, Brast08G135100, Brast08G135200, Brast08G135300, Brast08G137400, Brast08G138700, Brast08G140400, Brast08G140600, Brast08G141000, Brast08G145700, Brast08G146400, Brast08G146900, Brast08G147700, Brast08G150600, Brast08G152800, Brast08G155500, Brast08G156600, Brast08G158200, Brast08G159400, Brast08G161400, Brast08G161500, Brast08G161600, Brast08G162200, Brast08G163800,
Brast08G164400, Brast08G165400, Brast08G167500, Brast08G168300, Brast08G168400, Brast08G168800, Brast08G169300, Brast08G169800, Brast08G169900, Brast08G170900, Brast08G171100, Brast08G171900, Brast08G173000, Brast08G173300, Brast08G174200, Brast08G176500, Brast08G178100, Brast08G178700, Brast08G178900, Brast08G179900, Brast08G180000, Brast08G180700, Brast08G181700, Brast08G182900, Brast08G186000,
Brast08G186300, Brast08G187200, Brast08G188200, Brast08G188600, Brast08G189000, Brast08G190200, Brast08G192200, Brast08G192700, Brast08G194500, Brast08G195000, Brast08G195200, Brast08G196600, Brast08G198200, Brast08G199100, Brast08G201200, Brast08G201900, Brast08G202000, Brast08G203100, Brast08G204000, Brast08G205600, Brast08G208100, Brast08G208200, Brast08G208300, Brast08G210700, Brast08G211300,
Brast08G212000, Brast08G213700, Brast08G213900, Brast08G214000, Brast08G215100, Brast08G215700, Brast08G219300, Brast08G219700, Brast08G221100, Brast08G222100, Brast08G223700, Brast08G226700, Brast08G226800, Brast08G229000, Brast08G229100, Brast08G229200, Brast08G229900, Brast08G230500, Brast08G230700, Brast08G231600, Brast08G232300, Brast08G232700, Brast08G233100, Brast08G233700, Brast08G233800,
Brast08G234500, Brast08G235200, Brast08G236300, Brast08G236800, Brast08G238500, Brast08G238600, Brast08G239000, Brast08G239300, Brast08G240300, Brast08G240700, Brast08G241100, Brast08G241200, Brast08G241700, Brast08G242700, Brast08G244100, Brast08G244900, Brast08G245000, Brast08G246900, Brast08G247400, Brast08G249400, Brast08G249900, Brast08G250000, Brast08G250300, Brast08G250500, Brast09G000100,
Brast09G000400, Brast09G002600, Brast09G002800, Brast09G004300, Brast09G004700, Brast09G006400, Brast09G006800, Brast09G008600, Brast09G008800, Brast09G009300, Brast09G009400, Brast09G010300, Brast09G010400, Brast09G010600, Brast09G011400, Brast09G013000, Brast09G014500, Brast09G015000, Brast09G015300, Brast09G016200, Brast09G017300, Brast09G018400, Brast09G018600, Brast09G019700, Brast09G020000,
Brast09G020400, Brast09G020500, Brast09G022900, Brast09G023100, Brast09G023200, Brast09G023400, Brast09G023700, Brast09G023800, Brast09G024500, Brast09G025400, Brast09G026300, Brast09G027100, Brast09G027400, Brast09G029200, Brast09G029300, Brast09G030100, Brast09G030200, Brast09G031400, Brast09G032900, Brast09G033100, Brast09G033300, Brast09G033600, Brast09G034100, Brast09G034400, Brast09G035400,
Brast09G037400, Brast09G039800, Brast09G040200, Brast09G040400, Brast09G041500, Brast09G041900, Brast09G042300, Brast09G046100, Brast09G046400, Brast09G046500, Brast09G046600, Brast09G046800, Brast09G047300, Brast09G047400, Brast09G048100, Brast09G049100, Brast09G049400, Brast09G050000, Brast09G051400, Brast09G052000, Brast09G053200, Brast09G053800, Brast09G054300, Brast09G055000, Brast09G058200,
Brast09G059000, Brast09G060700, Brast09G062000, Brast09G062900, Brast09G064800, Brast09G064900, Brast09G065500, Brast09G065600, Brast09G066700, Brast09G067500, Brast09G068900, Brast09G069100, Brast09G070400, Brast09G072000, Brast09G076700, Brast09G076800, Brast09G077200, Brast09G078700, Brast09G079300, Brast09G080000, Brast09G080200, Brast09G081500, Brast09G083300, Brast09G084700, Brast09G084900,
Brast09G085400, Brast09G087200, Brast09G088000, Brast09G088100, Brast09G089000, Brast09G091100, Brast09G091200, Brast09G091400, Brast09G094200, Brast09G096000, Brast09G097500, Brast09G099000, Brast09G100500, Brast09G100800, Brast09G101900, Brast09G103400, Brast09G105200, Brast09G105600, Brast09G107500, Brast09G107600, Brast09G107700, Brast09G108000, Brast09G109600, Brast09G110100, Brast09G111100,
Brast09G113300, Brast09G114500, Brast09G115900, Brast09G117800, Brast09G119700, Brast09G120600, Brast09G121700, Brast09G122500, Brast09G125400, Brast09G125500, Brast09G127900, Brast09G128500, Brast09G130400, Brast09G130700, Brast09G131000, Brast09G132000, Brast09G134900, Brast09G135100, Brast09G135700, Brast09G136400, Brast09G138300, Brast09G138800, Brast09G138900, Brast09G144900, Brast09G145100,
Brast09G147000, Brast09G147700, Brast09G148100, Brast09G148200, Brast09G150500, Brast09G152400, Brast09G153700, Brast09G155000, Brast09G159100, Brast09G159700, Brast09G160200, Brast09G161900, Brast09G162300, Brast09G162500, Brast09G163900, Brast09G164500, Brast09G164600, Brast09G166000, Brast09G166200, Brast09G166900, Brast09G167600, Brast09G170000, Brast09G170300, Brast09G171600, Brast09G172100,
Brast09G172700, Brast09G175000, Brast09G175300, Brast09G175800, Brast09G177500, Brast09G177700, Brast09G178300, Brast09G178500, Brast09G181100, Brast09G184200, Brast09G190200, Brast09G192300, Brast09G193300, Brast09G193400, Brast09G194100, Brast09G195400, Brast09G195700, Brast09G196000, Brast09G198300, Brast09G198500, Brast09G198600, Brast09G199300, Brast09G199600, Brast09G200800, Brast09G201200,
Brast09G201900, Brast09G203200, Brast09G203900, Brast09G207300, Brast09G208800, Brast09G209800, Brast09G214700, Brast09G215200, Brast09G216100, Brast09G216400, Brast09G217600, Brast09G221300, Brast09G221400, Brast09G222400, Brast09G224700, Brast09G224900, Brast09G225000, Brast09G225800, Brast09G230700, Brast09G234400, Brast09G234500, Brast09G234600, Brast09G235400, Brast09G235800, Brast09G240100,
Brast09G240600, Brast09G241200, Brast09G241900, Brast09G242500, Brast09G243200, Brast09G244000, Brast09G244300, Brast09G245000, Brast09G245100, Brast09G246000, Brast09G247100, Brast09G247200, Brast09G247300, Brast09G247500, Brast09G248600, Brast09G249400, Brast09G249500, Brast09G250300, Brast09G251800, Brast09G251900, Brast09G253200, Brast09G254800, Brast09G255200, Brast09G255900, Brast09G256300,
Brast09G257300, Brast09G258800, Brast09G259100, Brast09G259700, Brast09G260600, Brast09G262000, Brast09G262200, Brast09G262400, Brast09G263300, Brast09G263500, Brast09G263700, Brast09G263800, Brast09G264100, Brast09G264700, Brast09G264900, Brast09G267300, Brast09G267600, Brast09G268000, Brast09G268100, Brast09G269100, Brast09G269400, Brast09G270700, Brast09G270800, Brast09G271100, Brast09G271500,
Brast10G000600, Brast10G002600, Brast10G002800, Brast10G003300, Brast10G003400, Brast10G003900, Brast10G004500, Brast10G004900, Brast10G005400, Brast10G007300, Brast10G008100, Brast10G009900, Brast10G010000, Brast10G010400, Brast10G011100, Brast10G011400, Brast10G012200, Brast10G012700, Brast10G014400, Brast10G014500, Brast10G014600, Brast10G015800, Brast10G016000, Brast10G016600, Brast10G017000,
Brast10G017300, Brast10G018800, Brast10G019100, Brast10G020900, Brast10G021300, Brast10G022700, Brast10G022900, Brast10G024300, Brast10G025100, Brast10G025600, Brast10G026000, Brast10G026200, Brast10G026500, Brast10G028400, Brast10G028500, Brast10G028600, Brast10G029200, Brast10G029500, Brast10G029800, Brast10G031100, Brast10G031200, Brast10G031500, Brast10G031800, Brast10G033500, Brast10G035500,
Brast10G036700, Brast10G038100, Brast10G038600, Brast10G039800, Brast10G041100, Brast10G042500, Brast10G043100, Brast10G044100, Brast10G045600, Brast10G046200, Brast10G046500, Brast10G047200, Brast10G047900, Brast10G048600, Brast10G050000, Brast10G050200, Brast10G051400, Brast10G054200, Brast10G058500, Brast10G060600, Brast10G062800, Brast10G063900, Brast10G064100, Brast10G064300, Brast10G066000,
Brast10G066200, Brast10G066300, Brast10G067800, Brast10G067900, Brast10G068500, Brast10G068600, Brast10G069300, Brast10G070400, Brast10G070600, Brast10G072200, Brast10G072300, Brast10G073600, Brast10G073700, Brast10G074300, Brast10G075300, Brast10G075400, Brast10G076300, Brast10G077000, Brast10G077100, Brast10G081300, Brast10G082400, Brast10G082900, Brast10G083100, Brast10G083400, Brast10G084500,
Brast10G086900, Brast10G088800, Brast10G089500, Brast10G089700, Brast10G091500, Brast10G092900, Brast10G094100, Brast10G094600, Brast10G094700, Brast10G096500, Brast10G097000, Brast10G097900, Brast10G099900, Brast10G100100, Brast10G101300, Brast10G101600, Brast10G102800, Brast10G103900, Brast10G104000, Brast10G104300, Brast10G105300, Brast10G105800, Brast10G106700, Brast10G107100, Brast10G109100,
Brast10G109400, Brast10G110300, Brast10G110800, Brast10G111100, Brast10G113100, Brast10G113600, Brast10G114600, Brast10G115600, Brast10G115700, Brast10G116300, Brast10G116500, Brast10G117000, Brast10G117300, Brast10G118900, Brast10G119200, Brast10G120800, Brast10G121100, Brast10G123200, Brast10G123300, Brast10G124600, Brast10G124700, Brast10G125100, Brast10G125700, Brast10G127800, Brast10G128200,
Brast10G130300, Brast10G130700, Brast10G130800, Brast10G131200, Brast10G131300, Brast10G132600, Brast10G132700, Brast10G133900, Brast10G135200, Brast10G135400, Brast10G137800, Brast10G139200, Brast10G139800, Brast10G139900, Brast10G140000, Brast10G141900, Brast10G142400, Brast10G142700, Brast10G143100, Brast10G145400, Brast10G146000, Brast10G147400, Brast10G147800, Brast10G148300, Brast10G149000,
Brast10G149100, Brast10G149500, Brast10G150000, Brast10G150200, Brast10G150300, Brast10G150600, Brast10G150900, Brast10G151100, Brast10G151900, Brast10G152100, Brast10G157300, Brast10G159000, Brast10G161100, Brast10G162500, Brast10G164900, Brast10G165000, Brast10G167800, Brast10G168500, Brast10G168600, Brast10G169100, Brast10G170200, Brast10G170900, Brast10G171300, Brast10G172300, Brast10G173300,
Brast10G175300, Brast10G176300, Brast10G176500, Brast10G176600, Brast10G177000, Brast10G177400, Brast10G177500, Brast10G178100, Brast10G178500, Brast10G181100, Brast10G182000, Brast10G182200, Brast10G182600, Brast10G183000, Brast10G183100, Brast10G184100, Brast10G185000, Brast10G185200, Brast10G188600, Brast10G189800, Brast10G192100, Brast10G194200, Brast10G194900, Brast10G195000, Brast10G195100,
Brast10G195700, Brast10G196300, Brast10G196600, Brast10G196800, Brast10G197300, Brast10G197400, Brast10G198100, Brast10G199900, BrastK000500
